# Aminoacyl-tRNA biosynthesis - Candidatus Symbiobacter mobilis
KEGG pathway cbx00970
Organism: Candidatus Symbiobacter mobilis (Prokaryotes > Bacteria > Betaproteobacteria > Symbiobacter)
Derived from the reference map by orthology, which does not show that the pathway is active here.
Class: Genetic Information Processing > Translation

[Reactions]
L-Tyrosine => L-Tyrosyl-tRNA(Tyr). ATP + L-Tyrosine + tRNA(Tyr) <=> AMP + Diphosphate + L-Tyrosyl-tRNA(Tyr) (R02918, EC 6.1.1.1). Catalysed by tyrosyl-tRNA synthetase: tyrS (Cenrod_0859).
L-Alanine => L-Alanyl-tRNA. ATP + L-Alanine + tRNA(Ala) <=> AMP + Diphosphate + L-Alanyl-tRNA (R03038, EC 6.1.1.7). Catalysed by alanyl-tRNA synthetase: alaS (Cenrod_2176).
L-Arginine => L-Arginyl-tRNA(Arg). ATP + L-Arginine + tRNA(Arg) <=> AMP + Diphosphate + L-Arginyl-tRNA(Arg) (R03646, EC 6.1.1.19). Catalysed by arginyl-tRNA synthetase: argS (Cenrod_0798).
L-Asparaginyl-tRNA(Asn) => L-Aspartyl-tRNA(Asn). L-Asparaginyl-tRNA(Asn) + L-Glutamate + Orthophosphate + ADP <=> L-Aspartyl-tRNA(Asn) + L-Glutamine + ATP + H2O (R04212, EC 6.3.5.6). Catalysed by aspartyl-tRNA(Asn)/glutamyl-tRNA(Gln) amidotransferase subunit A: gatA (Cenrod_0369); aspartyl-tRNA(Asn)/glutamyl-tRNA(Gln) amidotransferase subunit B: gatB (Cenrod_0368); aspartyl-tRNA(Asn)/glutamyl-tRNA(Gln) amidotransferase subunit C: gatC (Cenrod_0370).
L-Cysteine => L-Cysteinyl-tRNA(Cys). ATP + L-Cysteine + tRNA(Cys) <=> AMP + Diphosphate + L-Cysteinyl-tRNA(Cys) (R03650, EC 6.1.1.16). Catalysed by cysteinyl-tRNA synthetase: cysS (Cenrod_0627).
L-Glutamine => Glutaminyl-tRNA. ATP + L-Glutamine + tRNA(Gln) <=> AMP + Diphosphate + Glutaminyl-tRNA (R03652, EC 6.1.1.18). Catalysed by glutaminyl-tRNA synthetase: glnS (Cenrod_0399).
Glutaminyl-tRNA => L-Glutamyl-tRNA(Gln). Glutaminyl-tRNA + L-Glutamate + Orthophosphate + ADP <=> L-Glutamyl-tRNA(Gln) + L-Glutamine + ATP + H2O (R03905, EC 6.3.5.7). Catalysed by aspartyl-tRNA(Asn)/glutamyl-tRNA(Gln) amidotransferase subunit A: gatA; aspartyl-tRNA(Asn)/glutamyl-tRNA(Gln) amidotransferase subunit B: gatB; aspartyl-tRNA(Asn)/glutamyl-tRNA(Gln) amidotransferase subunit C: gatC.
Glycine => Glycyl-tRNA(Gly). ATP + Glycine + tRNA(Gly) <=> AMP + Diphosphate + Glycyl-tRNA(Gly) (R03654, EC 6.1.1.14). Catalysed by glycyl-tRNA synthetase alpha chain: glyQ (Cenrod_0408); glycyl-tRNA synthetase beta chain: glyS (Cenrod_0409).
L-Histidine => L-Histidyl-tRNA(His). ATP + L-Histidine + tRNA(His) <=> AMP + Diphosphate + L-Histidyl-tRNA(His) (R03655, EC 6.1.1.21). Catalysed by histidyl-tRNA synthetase: hisS (Cenrod_1842).
L-Isoleucine => L-Isoleucyl-tRNA(Ile). ATP + L-Isoleucine + tRNA(Ile) <=> AMP + Diphosphate + L-Isoleucyl-tRNA(Ile) (R03656, EC 6.1.1.5). Catalysed by isoleucyl-tRNA synthetase: ileS (Cenrod_0566).
L-Leucine => L-Leucyl-tRNA. ATP + L-Leucine + tRNA(Leu) <=> AMP + Diphosphate + L-Leucyl-tRNA (R03657, EC 6.1.1.4). Catalysed by leucyl-tRNA synthetase: leuS (Cenrod_0931).
L-Lysine => L-Lysyl-tRNA. ATP + L-Lysine + tRNA(Lys) <=> AMP + Diphosphate + L-Lysyl-tRNA (R03658, EC 6.1.1.6). Catalysed by lysyl-tRNA synthetase, class II: lysS (Cenrod_1148).
L-Methionine => L-Methionyl-tRNA. ATP + L-Methionine + tRNA(Met) <=> AMP + Diphosphate + L-Methionyl-tRNA (R03659, EC 6.1.1.10). Catalysed by methionyl-tRNA synthetase: metG (Cenrod_1627).
L-Methionyl-tRNA + 10-Formyltetrahydrofolate <=> Tetrahydrofolate + N-Formylmethionyl-tRNA (R03940, EC 2.1.2.9). Catalysed by methionyl-tRNA formyltransferase: fmt (Cenrod_1777).
L-Phenylalanine => L-Phenylalanyl-tRNA(Phe). ATP + L-Phenylalanine + tRNA(Phe) <=> AMP + Diphosphate + L-Phenylalanyl-tRNA(Phe) (R03660, EC 6.1.1.20). Catalysed by phenylalanyl-tRNA synthetase alpha chain: pheS (Cenrod_0116); phenylalanyl-tRNA synthetase beta chain: pheT (Cenrod_0115).
L-Proline => L-Prolyl-tRNA(Pro). ATP + L-Proline + tRNA(Pro) <=> AMP + Diphosphate + L-Prolyl-tRNA(Pro) (R03661, EC 6.1.1.15). Catalysed by prolyl-tRNA synthetase: proS (Cenrod_2518).
L-Serine => L-Seryl-tRNA(Ser). ATP + L-Serine + tRNA(Ser) <=> AMP + Diphosphate + L-Seryl-tRNA(Ser) (R03662, EC 6.1.1.11). Catalysed by seryl-tRNA synthetase: serS (Cenrod_2652).
L-Threonine => L-Threonyl-tRNA(Thr). ATP + L-Threonine + tRNA(Thr) <=> AMP + Diphosphate + L-Threonyl-tRNA(Thr) (R03663, EC 6.1.1.3). Catalysed by threonyl-tRNA synthetase: thrS (Cenrod_0120).
L-Tryptophan => L-Tryptophanyl-tRNA(Trp). ATP + L-Tryptophan + tRNA(Trp) <=> AMP + Diphosphate + L-Tryptophanyl-tRNA(Trp) (R03664, EC 6.1.1.2). Catalysed by tryptophanyl-tRNA synthetase: trpS (Cenrod_2396).
L-Valine => L-Valyl-tRNA(Val). ATP + L-Valine + tRNA(Val) <=> AMP + Diphosphate + L-Valyl-tRNA(Val) (R03665, EC 6.1.1.9). Catalysed by valyl-tRNA synthetase: valS (Cenrod_0422).
L-Aspartate => L-Aspartyl-tRNA(Asp). tRNA(Asp) + L-Aspartate + ATP <=> L-Aspartyl-tRNA(Asp) + Diphosphate + AMP (R05577, EC 6.1.1.12). Catalysed by aspartyl-tRNA synthetase: aspS (Cenrod_0222).
L-Glutamate => L-Glutamyl-tRNA(Glu). tRNA(Glu) + L-Glutamate + ATP <=> L-Glutamyl-tRNA(Glu) + Diphosphate + AMP (R05578, EC 6.1.1.17). Catalysed by glutamyl-tRNA synthetase: gltX (Cenrod_2559).
L-Serine => L-Seryl-tRNA(Sec). ATP + L-Serine + tRNA(Sec) <=> AMP + Diphosphate + L-Seryl-tRNA(Sec) (R08218, EC 6.1.1.11). Catalysed by seryl-tRNA synthetase: serS.

[Other genes on the map]
Cenrod_2930: tRNA-Ala [K14218]
Cenrod_2932: tRNA-Ala [K14218]
Cenrod_2933: tRNA-Ala [K14218]
Cenrod_2941: tRNA-Ala [K14218]
Cenrod_2909: tRNA-Arg [K14219]
Cenrod_2936: tRNA-Arg [K14219]
Cenrod_2938: tRNA-Arg [K14219]
Cenrod_2935: tRNA-Arg [K14219]
Cenrod_2927: tRNA-Asn [K14220]
Cenrod_2943: tRNA-Asp [K14221]
Cenrod_2904: tRNA-Cys [K14222]
Cenrod_2922: tRNA-Gln [K14223]
Cenrod_2942: tRNA-Glu [K14224]
Cenrod_2924: tRNA-Gly [K14225]
Cenrod_2903: tRNA-Gly [K14225]
Cenrod_2919: tRNA-Gly [K14225]
Cenrod_2916: tRNA-His [K14226]
Cenrod_2929: tRNA-Ile [K14227]
Cenrod_2931: tRNA-Ile [K14227]
Cenrod_2911: tRNA-Leu [K14228]
Cenrod_2912: tRNA-Leu [K14228]
Cenrod_2926: tRNA-Leu [K14228]
Cenrod_2937: tRNA-Leu [K14228]
Cenrod_2939: tRNA-Leu [K14228]
Cenrod_2940: tRNA-Lys [K14229]
Cenrod_2905: tRNA-Lys [K14229]
Cenrod_2901: tRNA-Met [K14230]
Cenrod_2923: tRNA-Met [K14230]
Cenrod_2906: tRNA-Phe [K14231]
Cenrod_2910: tRNA-Pro [K14232]
Cenrod_2914: tRNA-Pro [K14232]
Cenrod_2915: tRNA-Pro [K14232]
Cenrod_2908: tRNA-Ser [K14233]
Cenrod_2907: tRNA-Ser [K14233]
Cenrod_2913: tRNA-Ser [K14233]
Cenrod_2921: tRNA-Ser [K14233]
Cenrod_2928: tRNA-Thr [K14234]
Cenrod_2902: tRNA-Thr [K14234]
Cenrod_2918: tRNA-Thr [K14234]
Cenrod_2917: tRNA-Trp [K14235]
Cenrod_2920: tRNA-Tyr [K14236]
Cenrod_2934: tRNA-Val [K14237]
Cenrod_2925: tRNA-Val [K14237]
Cenrod_2900: tRNA-Val [K14237]
